AGORA2 Lachnospira multipara ATCC 19207: Glutamate metabolism
Organism: Lachnospira multipara ATCC 19207
6 reactions and 13 genes.
Reactions are grouped by the subsystem they have in other AGORA2 strains.

reaction | equation | compartment | EC | gene rule | PMID
glutamate racemase | D-Glutamate <-> L-glutamate | cytoplasm | 5.1.1.3 | g.209041.CDS.544 or g.209041.CDS.2193 | -
Glutamine Synthetase | ATP + L-glutamate + Ammonium -> ADP + L-glutamine + H+ + phosphate | cytoplasm | 6.3.1.2 | g.209041.CDS.1989 or g.209041.CDS.2269 | -
glutaminase | L-glutamine + H2O -> L-glutamate + Ammonium | cytoplasm | 1.4.1.13, 1.4.7.1, 3.5.1.2, 3.5.1.38, 4.3.3.6, 6.3.4.2, 6.3.5.2, 6.3.5.4, 6.3.5.5 | g.209041.CDS.352 | -
Glutamate Decarboxylase | L-glutamate + H+ -> 4-Aminobutanoate + CO2 | cytoplasm | 4.1.1.15 | g.209041.CDS.2002 or g.209041.CDS.1181 | -
glutamate dehydrogenase (NADP) | L-glutamate + H2O + NADP+ <-> 2-Oxoglutarate + H+ + NADPH + Ammonium | cytoplasm | 1.4.1.4 | g.209041.CDS.29 | -
L-Glutamate:NADP+ oxidoreductase (transaminating) | 2 L-glutamate + NADP+ <-> 2-Oxoglutarate + L-glutamine + H+ + NADPH | cytoplasm | 1.4.1.13 | (g.209041.CDS.2356 or g.209041.CDS.1119 or g.209041.CDS.1831) and (g.209041.CDS.1333 or g.209041.CDS.1996) | -